Phosphatidylinositol phosphate biosynthesis in Dissostichus mawsoni

Class: Phospholipid metabolism. Proteins placed by automatic annotation (unreviewed entries).

Member: phosphatidylinositol-4,5-bisphosphate 3-kinase (EC 2.7.1.153). Genes: F7725_000569 (A0A7J5ZES7)
  a 1,2-diacyl-sn-glycero-3-phospho-(1D-myo-inositol-4,5-bisphosphate) + ATP = a 1,2-diacyl-sn-glycero-3-phospho-(1D-myo-inositol-3,4,5-trisphosphate) + ADP + H(+) [RHEA:21292]
Member: phosphatidylinositol-4,5-bisphosphate 3-kinase (EC 2.7.1.153); non-specific serine/threonine protein kinase (EC 2.7.11.1); phosphatidylinositol 3-kinase (EC 2.7.1.137). Genes: F7725_011926 (A0A7J5ZAC3)
  a 1,2-diacyl-sn-glycero-3-phospho-(1D-myo-inositol-4,5-bisphosphate) + ATP = a 1,2-diacyl-sn-glycero-3-phospho-(1D-myo-inositol-3,4,5-trisphosphate) + ADP + H(+) [RHEA:21292]
  L-seryl-[protein] + ATP = O-phospho-L-seryl-[protein] + ADP + H(+) [RHEA:17989]
  a 1,2-diacyl-sn-glycero-3-phospho-(1D-myo-inositol) + ATP = a 1,2-diacyl-sn-glycero-3-phospho-(1D-myo-inositol-3-phosphate) + ADP + H(+) [RHEA:12709]
  1-octadecanoyl-2-(5Z,8Z,11Z,14Z)-eicosatetraenoyl-sn-glycero-3-phospho-1D-myo-inositol 4,5-bisphosphate + ATP = 1-octadecanoyl-2-(5Z,8Z,11Z,14Z-eicosatetraenoyl)-sn-glycero-3-phospho-(1D-myo-inositol 3,4,5-triphosphate) + ADP + H(+) [RHEA:43396]
  1,2-dioctanoyl-sn-glycero-3-phospho-(1D-myo-inositol-4,5-bisphosphate) + ATP = 1,2-dioctanoyl-sn-glycero-3-phospho-(1D-myo-inositol-3,4,5-trisphosphate) + ADP + H(+) [RHEA:55632]
Member: phosphatidylinositol-4,5-bisphosphate 3-kinase (EC 2.7.1.153); non-specific serine/threonine protein kinase (EC 2.7.11.1); phosphatidylinositol 3-kinase (EC 2.7.1.137). Genes: F7725_027987 (A0A7J5XFH3)
  a 1,2-diacyl-sn-glycero-3-phospho-(1D-myo-inositol-4,5-bisphosphate) + ATP = a 1,2-diacyl-sn-glycero-3-phospho-(1D-myo-inositol-3,4,5-trisphosphate) + ADP + H(+) [RHEA:21292]
  L-seryl-[protein] + ATP = O-phospho-L-seryl-[protein] + ADP + H(+) [RHEA:17989]
  1-octadecanoyl-2-(5Z,8Z,11Z,14Z)-eicosatetraenoyl-sn-glycero-3-phospho-1D-myo-inositol 4,5-bisphosphate + ATP = 1-octadecanoyl-2-(5Z,8Z,11Z,14Z-eicosatetraenoyl)-sn-glycero-3-phospho-(1D-myo-inositol 3,4,5-triphosphate) + ADP + H(+) [RHEA:43396]
  a 1,2-diacyl-sn-glycero-3-phospho-(1D-myo-inositol) + ATP = a 1,2-diacyl-sn-glycero-3-phospho-(1D-myo-inositol-3-phosphate) + ADP + H(+) [RHEA:12709]
  1,2-dioctanoyl-sn-glycero-3-phospho-(1D-myo-inositol-4,5-bisphosphate) + ATP = 1,2-dioctanoyl-sn-glycero-3-phospho-(1D-myo-inositol-3,4,5-trisphosphate) + ADP + H(+) [RHEA:55632]
